lipid metabolism
Eucalyptus grandis, MapMan bin assignment (MapMan 3, Phytozome 201)

Identifier: 11.1018
Parent bin: lipid metabolism

Genes assigned to this bin (1):
- glycerol-2-p
